One subsystem of EMBL GEMs Sphingomonas pruni NBRC 15498, a genome-scale metabolic model of Sphingomonas pruni NBRC 15498: 15 reactions and 16 genes.
The model file names no subsystems; reactions are grouped by the subsystem or pathway that their identifiers have in BiGG, VMH, KEGG or MetaCyc, so a group may be only a fragment of its pathway.

- H2O + L-Histidinol phosphate -> L-Histidinol + Phosphate in the cytosol. Histidinol-phosphatase (EC 3.1.3.15), encoded by WP_066588204.1 or WP_066593770.1.
- H2O + L-Histidinol + 2 NAD+ -> 3 H+ + L-Histidine + 2 NADH in the cytosol. Histidinol dehydrogenase (EC 1.1.1.23), encoded by WP_066590815.1.
- L-Histidine -> Ammonium + Urocanate in the cytosol. Histidase r (EC 4.3.1.3), encoded by WP_066586395.1 or WP_066586901.1.
- H2O + Urocanate -> 4-Imidazolone-5-propanoate in the cytosol. Urocanase (EC 4.2.1.49), encoded by WP_066586895.1.
- H2O + 4-Imidazolone-5-propanoate -> H+ + N-Formimidoyl-L-glutamate in the cytosol. Imidazolonepropionase (EC 3.5.2.7), encoded by WP_066587069.1.
- H+ + H2O + N-Formimidoyl-L-glutamate -> L-Glutamate + Formamide in the cytosol. Formimidoylglutamase (EC 3.5.3.8), no gene assigned.
- 2 H+ + H2O + N-Formimidoyl-L-glutamate -> Ammonia + N-Formyl-L-glutamate in the cytosol. FORGLUIH (EC 3.5.3.13), encoded by WP_066586913.1.
- H2O + N-Formyl-L-glutamate -> Formate + L-Glutamate + 2 H+ in the cytosol. N-Formyl-L-glutamate amidohydrolase (EC 3.5.1.68), encoded by WP_066586898.1.
- ATP + Alpha-D-Ribose 5-phosphate <-> AMP + H+ + 5-Phospho-alpha-D-ribose 1-diphosphate in the cytosol. Phosphoribosylpyrophosphate synthetase (EC 2.7.6.1), encoded by WP_066584259.1.
- ATP + 5-Phospho-alpha-D-ribose 1-diphosphate -> Diphosphate + 1-(5-Phosphoribosyl)-ATP in the cytosol. ATP phosphoribosyltransferase (EC 2.4.2.17), encoded by WP_066593753.1.
- H2O + 1-(5-Phosphoribosyl)-ATP -> H+ + Diphosphate + 1-(5-Phosphoribosyl)-AMP in the cytosol. Phosphoribosyl-ATP pyrophosphatase (EC 3.6.1.31), encoded by WP_066587214.1 or WP_066593667.1.
- H2O + 1-(5-Phosphoribosyl)-AMP -> 1-(5-Phosphoribosyl)-5-[(5-phosphoribosylamino)methylideneamino]imidazole-4-carboxamide in the cytosol. Phosphoribosyl-AMP cyclohydrolase (EC 3.5.4.19), encoded by WP_066587214.1 or WP_066593667.1.
- 1-(5-Phosphoribosyl)-5-[(5-phosphoribosylamino)methylideneamino]imidazole-4-carboxamide <-> 5-[(5-phospho-1-deoxyribulos-1-ylamino)methylideneamino]-1-(5-phosphoribosyl)imidazole-4-carboxamide in the cytosol. 1-(5-phosphoribosyl)-5-[(5-phosphoribosylamino)methylideneamino)imidazole-4-carboxamide isomerase (EC 5.3.1.16), encoded by WP_066593821.1.
- L-Glutamine + 5-[(5-phospho-1-deoxyribulos-1-ylamino)methylideneamino]-1-(5-phosphoribosyl)imidazole-4-carboxamide -> 5-Amino-1-(5-Phospho-D-ribosyl)imidazole-4-carboxamide + D-erythro-1-(Imidazol-4-yl)glycerol 3-phosphate + L-Glutamate + H+ in the cytosol. Imidazole-glycerol-3-phosphate synthase (EC 4.1.3.-), encoded by WP_066593661.1 or (WP_066593661.1 and WP_066593766.1).
- D-erythro-1-(Imidazol-4-yl)glycerol 3-phosphate -> H2O + 3-(Imidazol-4-yl)-2-oxopropyl phosphate in the cytosol. Imidazoleglycerol-phosphate dehydratase (EC 4.2.1.19), encoded by WP_066593770.1.

Subsystem: Histidine metabolism